Organism: Albimonas donghaensis. Proteins placed by automatic annotation (unreviewed entries).

Member: 6-carboxytetrahydropterin synthase (EC 4.1.2.50). Genes: SAMN05444336_101965 (A0A1H2TDT6)
  7,8-dihydroneopterin 3'-triphosphate + H2O = 6-carboxy-5,6,7,8-tetrahydropterin + triphosphate + acetaldehyde + 2 H(+) [RHEA:27966]

Pathway: 7-cyano-7-deazaguanine biosynthesis (purine metabolism) in Albimonas donghaensis.
